Enterococcus faecium ZY2
========================

Carbohydrate-active enzymes of this genome, by CAZy family (locus or protein name [GenBank protein]).
Taxonomy ID: 1352
Lineage: cellular organisms; Bacteria; Bacillati; Bacillota; Bacilli; Lactobacillales; Enterococcaceae; Enterococcus
Glycoside Hydrolases (GH) in 54 proteins; GlycosylTransferases (GT) in 24 proteins; Polysaccharide Lyases (PL) in 1 proteins; Carbohydrate Esterases (CE) in 4 proteins; Auxiliary Activitys (AA) in 1 proteins; Carbohydrate-Binding Modules (CBM) in 9 proteins

GH1 (10): FCF09_01785 (AscB) [QHT42527.1]; FCF09_11045 [QHT44204.1]; FCF09_01770 [QHT42524.1]; FCF09_00160 (LacG) [QHT42225.1]; FCF09_05075 [QHT43100.1]; FCF09_03130 [QHT42768.1]; FCF09_03195 [QHT42779.1]; FCF09_01525 [QHT42481.1]; FCF09_09360 (AscB) [QHT43892.1]; FCF09_13120 [QHT44555.1]
GH2 (2): FCF09_07970 [QHT43638.1]; FCF09_07500 (UidA) [QHT43551.1]
GH3 (1): FCF09_07505 [QHT43552.1]
GH4 (1): FCF09_09365 [QHT43893.1]
GH13 (4): FCF09_13600 [QHT44644.1]; FCF09_02195 (TreC) [QHT42602.1]; FCF09_06820 [QHT43426.1]; FCF09_01760 [QHT42522.1]
GH23 (2): FCF09_13310 [QHT44591.1]; FCF09_05185 [QHT43122.1]
GH28 (2): FCF09_12135 [QHT44399.1]; FCF09_12100 [QHT44393.1]
GH32 (1): FCF09_00220 [QHT42236.1]
GH36 (1): FCF09_07975 [QHT43639.1]
GH38 (2): FCF09_13175 [QHT44565.1]; FCF09_12240 [QHT44419.1]
GH43 (1): FCF09_11360 [QHT44261.1]
GH43+CBM91 (1): FCF09_12115 [QHT44396.1]
GH51 (2): FCF09_11390 [QHT44267.1]; FCF09_11365 [QHT44262.1]
GH53+CBM61 (1): FCF09_00175 [QHT42228.1]
GH65 (2): FCF09_01985 [QHT42563.1]; FCF09_13565 [QHT44637.1]
GH73 (5): FCF09_02150 [QHT42594.1]; FCF09_05740 [QHT43226.1]; FCF09_13045 [QHT44541.1]; FCF09_13345 [QHT44596.1]; FCF09_07580 [QHT43565.1]
GH73+CBM50 (1): FCF09_06355 [QHT43338.1]
GH73+CBM50+CBM50+CBM50+CBM50+CBM50+CBM50 (1): FCF09_12435 [QHT44450.1]
GH78 (1): FCF09_06695 [QHT43404.1]
GH85 (1): FCF09_01045 (fragment) [QHT42391.1]
GH88 (2): FCF09_10130 [QHT44038.1]; FCF09_10140 [QHT44040.1]
GH92 (1): FCF09_12255 [QHT44422.1]
GH105 (2): FCF09_12140 [QHT44400.1]; FCF09_01110 [QHT42404.1]
GH125 (1): FCF09_12245 [QHT44420.1]
GH127 (1): FCF09_01030 (fragment) [QHT42388.1]
GH154 (1): FCF09_10135 [QHT44039.1]
GH170 (2): FCF09_03315 [QHT42800.1]; FCF09_06275 [QHT43322.1]
GH172 (1): FCF09_03580 [QHT42848.1]
GT1 (1): FCF09_04915 [QHT43074.1]
GT2 (8): FCF09_04235 [QHT42968.1]; FCF09_01885 [QHT42544.1]; FCF09_04300 [QHT44712.1]; FCF09_04225 [QHT42966.1]; FCF09_02780 [QHT42706.1]; FCF09_04325 [QHT44714.1]; FCF09_04320 [QHT42983.1]; FCF09_01295 [QHT42440.1]
GT2+GT2 (1): FCF09_04285 [QHT42978.1]
GT4 (4): FCF09_04545 [QHT43022.1]; FCF09_04335 [QHT44716.1]; FCF09_09240 [QHT43869.1]; FCF09_04540 [QHT43021.1]
GT8 (2): FCF09_07210 [QHT43500.1]; FCF09_07215 [QHT43501.1]
GT28 (1): FCF09_04055 (MurG) [QHT42935.1]
GT51 (3): FCF09_09430 [QHT43904.1]; FCF09_12225 [QHT44416.1]; FCF09_06405 [QHT43348.1]
GT119 (3): FCF09_05960 [QHT43267.1]; FCF09_07065 [QHT43471.1]; FCF09_02815 [QHT42712.1]
GTnc (1): FCF09_04230 [QHT42967.1]
PL9 (1): FCF09_02700 [QHT42691.1]
CE4 (1): FCF09_09795 [QHT43972.1]
CE8 (1): FCF09_12125 (fragment) [QHT44398.1]
CE9 (1): FCF09_05670 (NagA) [QHT43213.1]
CE12 (1): FCF09_12205 [QHT44412.1]
AA10 (1): FCF09_04455 [QHT43006.1]
CBM34+GH13 (1): FCF09_06970 [QHT43454.1]
CBM50 (4): FCF09_06095 [QHT43289.1]; FCF09_05285 [QHT43142.1]; FCF09_05600 [QHT43204.1]; FCF09_02465 [QHT42650.1]